Starch and sucrose metabolism - Herpailurus yagouaroundi (jaguarundi)
KEGG pathway pyu00500
Organism: Herpailurus yagouaroundi (jaguarundi) (Eukaryotes > Animals > Mammals > Carnivora)
The steps and any description are KEGG's general ones. This genome's genes are matched to them by orthology.
Class: Metabolism > Carbohydrate metabolism

Glycogen biosynthesis, glucose-1P => glycogen/starch (module M00854, complete in this genome):
Step 1: D-Glucose 1-phosphate => UDP-glucose. UTP + D-Glucose 1-phosphate <=> Diphosphate + UDP-glucose (R00289, EC 2.7.7.9). Catalysed by UTP--glucose-1-phosphate uridylyltransferase: UGP2 (121019110).
Step 2: UDP-glucose => Amylose. UDP-glucose + Amylose <=> UDP + Amylose (R00292, EC 2.4.1.11). Catalysed by glycogen synthase: GYS1 (121018749), GYS2 (121038826); glycogenin: GYG2 (121020202), GYG1 (121033807).
Step 3: From the substrate of step 1: D-Glucose 1-phosphate => ADP-glucose. Reaction R00948. No gene is listed for this step.
Step 4: ADP-glucose => Amylose. Reaction R02421. No gene is listed for this step.
Step 5: Amylose <=> Starch (R02110, EC 2.4.1.18). Catalysed by 1,4-alpha-glucan branching enzyme: GBE1 (121036092).

Glycogen degradation, glycogen => glucose-6P (module M00855, complete in this genome):
Step 1: Starch => D-Glucose 1-phosphate. Starch + Orthophosphate <=> Amylose + D-Glucose 1-phosphate (R02111, EC 2.4.1.1). Catalysed by glycogen phosphorylase: PYGB (121012584), PYGM (121023899), PYGL (121031753); glycogen debranching enzyme: AGL (121027547).
Step 2: D-Glucose 1-phosphate <=> D-Glucose 6-phosphate (R08639, EC 5.4.2.2). Catalysed by phosphoglucomutase: PGM1 (121027248).

Further reactions:
* D-Glucose => D-Glucose 6-phosphate. ATP + D-Glucose <=> ADP + D-Glucose 6-phosphate (R00299, EC 2.7.1.1, 2.7.1.2). Catalysed by hexokinase: HK3 (121011516), HK2 (121019208), HK1 (121036725), HKDC1 (121036727); glucokinase: GCK (121016941).
* D-Glucose 6-phosphate => D-Glucose. D-Glucose 6-phosphate + H2O <=> D-Glucose + Orthophosphate (R00303, EC 3.1.3.9). Catalysed by glucose-6-phosphatase: G6PC2 (121030255), G6PC1 (121045051), G6PC3 (121045083).
* D-Glucose 6-phosphate <=> D-Fructose 6-phosphate (R00771, EC 5.3.1.9). Catalysed by glucose-6-phosphate isomerase: GPI (121011605).
* D-Glucose 1-phosphate => alpha-D-Glucose 1,6-bisphosphate. 3-Phospho-D-glyceroyl phosphate + D-Glucose 1-phosphate <=> 3-Phospho-D-glycerate + alpha-D-Glucose 1,6-bisphosphate (R01660, EC 2.7.1.106). Catalysed by glucose-1,6-bisphosphate synthase: PGM2L1 (121039271).
* Cellobiose => D-Glucose. Cellobiose + H2O <=> 2 D-Glucose (R00306, EC 3.2.1.21). Catalysed by beta-glucosidase: 121037505.
* Cellodextrin => Cellobiose + D-Glucose. Cellodextrin + (n-2) H2O <=> (n-2) D-Glucose + Cellobiose (R02887, EC 3.2.1.21). Catalysed by beta-glucosidase: 121037505.
* Starch => D-Glucose. Starch + H2O <=> D-Glucose + Starch (R01790, EC 3.2.1.3). Catalysed by maltase-glucoamylase: MGAM2 (121028218), MGAM (121028219).
* Starch <=> Dextrin + Maltose (R02112, EC 3.2.1.1). Catalysed by alpha-amylase: 121027582.
* Maltose => D-Glucose. Maltose + H2O <=> 2 D-Glucose (R00028, EC 3.2.1.20). Catalysed by maltase-glucoamylase: MGAM2, MGAM; lysosomal alpha-glucosidase: GAA (121018020); neutral alpha-glucosidase C: GANC (121041563).
* Dextrin => D-Glucose. Dextrin + H2O <=> D-Glucose + Dextrin (R01791, EC 3.2.1.10, 3.2.1.3). Catalysed by sucrase-isomaltase: SI (121033946); maltase-glucoamylase: MGAM2, MGAM.
* Maltodextrin => Maltose. Maltodextrin + H2O <=> Maltose (R11262, EC 3.2.1.1). Catalysed by alpha-amylase: 121027582.
* UDP-glucose => D-Glucose 1-phosphate. UDP-glucose + H2O <=> UMP + D-Glucose 1-phosphate (R00287, EC 3.6.1.9). Catalysed by ectonucleotide pyrophosphatase/phosphodiesterase family member 1/3: ENPP1 (121013461), ENPP3 (121013462).
* Sucrose => D-Glucose + D-Fructose. Sucrose + H2O <=> D-Fructose + D-Glucose (R00801, EC 3.2.1.10, 3.2.1.20, 3.2.1.48). Catalysed by sucrase-isomaltase: SI; maltase-glucoamylase: MGAM2, MGAM; lysosomal alpha-glucosidase: GAA; neutral alpha-glucosidase C: GANC.
* D-Fructose => D-Fructose 6-phosphate. ATP + D-Fructose <=> ADP + D-Fructose 6-phosphate (R00760, EC 2.7.1.1). Catalysed by hexokinase: HK3, HK2, HK1, HKDC1.
* Isomaltose => D-Glucose. Isomaltose + H2O <=> alpha-D-Glucose + D-Glucose (R01718, EC 3.2.1.10). Catalysed by sucrase-isomaltase: SI.
* beta-D-Glucoside => D-Glucose. beta-D-Glucoside + H2O <=> D-Glucose + ROH (R03527, EC 3.2.1.21). Catalysed by beta-glucosidase: 121037505.

Other genes on the map:
* PGM2 (121037036): phosphoglucomutase-2 [K15779; EC 5.4.2.2, 5.4.2.7]

Modules complete in this genome:
* Glycogen degradation, glycogen => glucose-6P (M00855)
* Glycogen biosynthesis, glucose-1P => glycogen/starch (M00854)
